NAD(+) biosynthesis in Bifidobacterium animalis subsp. lactis AD011

Class: Cofactor biosynthesis. Proteins placed by automatic annotation (unreviewed entries).

Sub-pathway: nicotinate D-ribonucleotide from nicotinate
Step 1 of 1: nicotinate phosphoribosyltransferase (EC 6.3.4.21). Genes: BLA_0272 (B8DVS3)
  5-phospho-alpha-D-ribose 1-diphosphate + nicotinate + ATP + H2O = nicotinate beta-D-ribonucleotide + ADP + phosphate + diphosphate [RHEA:36163]

Sub-pathway: deamido-NAD(+) from nicotinate D-ribonucleotide
Step 1 of 1: nicotinate-nucleotide adenylyltransferase (EC 2.7.7.18). Genes: nadD (BLA_1267, B8DU76)
  nicotinate beta-D-ribonucleotide + ATP + H(+) = deamido-NAD(+) + diphosphate [RHEA:22860]

Sub-pathway: NAD(+) from deamido-NAD(+) (L-Gln route)
Step 1 of 1: NAD(+) synthase (glutamine-hydrolyzing) (EC 6.3.5.1). Genes: nadE (BLA_0965, B8DTC6)
  deamido-NAD(+) + L-glutamine + ATP + H2O = L-glutamate + AMP + diphosphate + NAD(+) + H(+) [RHEA:24384]
